Organism: Theobroma cacao

Inferred computationally, by protein orthology, from the curated rice pathway; names of forms and residue numbers follow that pathway's proteins.

Steps, following the curated links (steps without a link are placed after those that make their inputs):

1. Tryptophan aminotransferase
Reaction: 2OG + L-Trp -> L-Glu + indole-3-pyruvate
Takes place in: cytosol
Catalysed by: Homologues of Tryptophan aminotransferase (LOC_OS05G07720.1), L-tryptophan:2-oxoglutarate transaminase activity (EC 2.6.1.27)
Where:
  2OG = 2-oxoglutarate(2-)
  L-Trp = L-tryptophan zwitterion
  L-Glu = L-glutamate(1-)
  indole-3-pyruvate = 3-(indol-3-yl)pyruvic acid
  Homologues of Tryptophan aminotransferase (LOC_OS05G07720.1) = any of TCM_010471, TCM_012202
Followed by: step 2

2. Indole-3-pyruvate decarboxylase
Reaction: indole-3-pyruvate -> CO2 + indole acetaldehyde
Takes place in: cytosol
Catalysed by: Indole-3-pyruvic acid decarboxylase, indolepyruvate decarboxylase activity (EC 4.1.1.74)
Where:
  indole acetaldehyde = indol-3-ylacetaldehyde
  Indole-3-pyruvic acid decarboxylase = any of Homologues of Indole-3-pyruvic acid decarboxylase (LOC_OS07G49250.1), Homologues of tartronate-semialdehyde synthase
  Homologues of Indole-3-pyruvic acid decarboxylase (LOC_OS07G49250.1) = any of TCM_021652, TCM_021653, TCM_042172, TCM_021650, TCM_021649
  Homologues of tartronate-semialdehyde synthase = any of TCM_021652, TCM_021653, TCM_042172, TCM_021650, TCM_021649
Followed by: step 9

3. indole-3-pyruvate+O2+NADPH+H+->indole-3-acetate+CO2+NADP++H2O
Reaction: indole-3-pyruvate + O2 + NADPH + H+ -> IAA + CO2 + NADP+ + H2O
Takes place in: cytosol
Where:
  IAA = indole-3-acetic acid

4. L-tryptophan+NADPH+O2->indole-3-acetaldoxime+CO2+NADP++H2O
Reaction: L-Trp + NADPH + H+ + O2 -> indole-3-acetaldoxime + CO2 + NADP+ + H2O
Takes place in: cytosol
Catalysed by: TCM_042289, tryptophan N-monooxygenase activity (EC 1.14.14.156)
Where:
  indole-3-acetaldoxime = indol-3-ylacetaldehyde oxime
Followed by: step 5, step 9

5. indole-3-acetaldoxime->indole-3-acetonitrile+H2O
Reaction: indole-3-acetaldoxime -> indole-3-acetonitrile + H2O
Takes place in: cytosol
Catalysed by: Homologues of Indole-3-acetaldoxime dehydratase (LOC_OS01G12750.1), indoleacetaldoxime dehydratase activity (EC 4.8.1.3)
Where:
  Homologues of Indole-3-acetaldoxime dehydratase (LOC_OS01G12750.1) = any of TCM_014494, TCM_014496
Followed by: step 6

6. indole-3-acetonitrile+H2O->ammonia+indole-3-acetate
Reaction: indole-3-acetonitrile + H2O -> NH3 + IAA
Takes place in: cytosol
Catalysed by: Homologues of Indole-3-acetonitrile nitrilase (LOC_OS02G42330.1), nitrilase activity (EC 3.5.5.1)
Where:
  Homologues of Indole-3-acetonitrile nitrilase (LOC_OS02G42330.1) = any of TCM_022798, TCM_041340

7. Aromatic-L-amino-acid decarboxylase
Reaction: L-Trp -> CO2 + tryptamine
Takes place in: cytosol
Catalysed by: Tryptophan decarboxylase, aromatic-L-amino-acid decarboxylase activity (EC 4.1.1.28)
Where:
  Tryptophan decarboxylase = any of TCM_007889, Homologues of Tryptophan decarboxylase (LOC_OS05G43510.1), Homologues of Tryptophan decarboxylase (LOC_OS10G26110.1), TCM_003889
  Homologues of Tryptophan decarboxylase (LOC_OS05G43510.1) = any of TCM_006064, TCM_006060
  Homologues of Tryptophan decarboxylase (LOC_OS10G26110.1) = any of TCM_026049, TCM_026048
Followed by: step 8, step 10
Leads on, in another pathway, to: Strictosidine synthase

8. tryptamine+H2O+O2->ammonia+indole acetaldehyde+H2O2
Reaction: tryptamine + H2O + O2 -> NH3 + indole acetaldehyde + H2O2
Takes place in: cytosol
Catalysed by: Homologues of Amine oxidase, primary methylamine oxidase activity (EC 1.4.3.21)
Where:
  Homologues of Amine oxidase = any of TCM_020609, TCM_020603, TCM_020602
Followed by: step 9

9. Indole-3-acetaldehyde oxidase
Reaction: indole acetaldehyde + O2 + H2O -> IAA + H2O2
Takes place in: cytosol
Catalysed by: Homologues of Indole-3-acetaldehyde oxidase (LOC_OS07G18120.1), indole-3-acetaldehyde oxidase activity (EC 1.2.3.7)
Where:
  Homologues of Indole-3-acetaldehyde oxidase (LOC_OS07G18120.1) = any of TCM_041158, TCM_041161, TCM_041162, TCM_041159

10. tryptamine+O2+NADPH->N-hydroxyl-tryptamine+H2O+NADP+
Reaction: tryptamine + O2 + NADPH + H+ -> N-hydroxyl-tryptamine + H2O + NADP+
Takes place in: cytosol
Catalysed by: YUCCA like, oxidoreductase activity, acting on paired donors, with incorporation or reduction of molecular oxygen, NAD(P)H as one donor, and incorporation of one atom of oxygen (EC 1.14.13)
Where:
  YUCCA like = any of TCM_038333, Homologues of flavin monooxygenase (LOC_OS01G53200.1)
  Homologues of flavin monooxygenase (LOC_OS01G53200.1) = any of TCM_037137, TCM_037885

Members (28): TCM_003889, TCM_006060, TCM_006064, TCM_007889, TCM_010471, TCM_012202, TCM_014494, TCM_014496, TCM_020602, TCM_020603, TCM_020609, TCM_021649, TCM_021650, TCM_021652, TCM_021653, TCM_022798, TCM_026048, TCM_026049, TCM_037137, TCM_037885, TCM_038333, TCM_041158, TCM_041159, TCM_041161, TCM_041162, TCM_041340, TCM_042172, TCM_042289

Name of the pathway: IAA biosynthesis I
Plant Reactome R-TCA-1119486; GO: obsolete indoleacetic acid biosynthetic process via tryptophan (GO:0009848)

Part of: Hormone signaling, transport, and metabolism